Organism: Anaerosacchariphilus polymeriproducens. Proteins placed by automatic annotation (unreviewed entries).

Sub-pathway: (S)-dihydroorotate from bicarbonate
Step 1 of 3: carbamoyl-phosphate synthase (glutamine-hydrolyzing) (EC 6.3.5.5); glutaminase (EC 3.5.1.2). Genes: carA (DWV06_13605, A0A371ARZ5)
  hydrogencarbonate + L-glutamine + 2 ATP + H2O = carbamoyl phosphate + L-glutamate + 2 ADP + phosphate + 2 H(+) [RHEA:18633]
  L-glutamine + H2O = L-glutamate + NH4(+) [RHEA:15889]
Step 1 of 3: carbamoyl-phosphate synthase (glutamine-hydrolyzing) (EC 6.3.5.5); carbamoyl-phosphate synthase (ammonia) (EC 6.3.4.16). Genes: carB (DWV06_13600, A0A371ARY8)
  hydrogencarbonate + L-glutamine + 2 ATP + H2O = carbamoyl phosphate + L-glutamate + 2 ADP + phosphate + 2 H(+) [RHEA:18633]
  hydrogencarbonate + NH4(+) + 2 ATP = carbamoyl phosphate + 2 ADP + phosphate + 2 H(+) [RHEA:18029]
Step 2 of 3: aspartate carbamoyltransferase (EC 2.1.3.2). Genes: pyrB (DWV06_04970, A0A371AXP3)
  carbamoyl phosphate + L-aspartate = N-carbamoyl-L-aspartate + phosphate + H(+) [RHEA:20013]
Step 3 of 3: dihydroorotase (EC 3.5.2.3). Genes: pyrC (DWV06_10015, A0A371AV79)
  (S)-dihydroorotate + H2O = N-carbamoyl-L-aspartate + H(+) [RHEA:24296]

Sub-pathway: orotate from (S)-dihydroorotate (NAD(+) route)
Step 1 of 1: dihydroorotate dehydrogenase (NAD(+)) (EC 1.3.1.14). Genes: pyrD (DWV06_10030, A0A371AUX8)
  (S)-dihydroorotate + NAD(+) = orotate + NADH + H(+) [RHEA:13513]
  (S)-dihydroorotate + A = orotate + AH2 [RHEA:18073]

Sub-pathway: UMP from orotate
Step 1 of 2: orotate phosphoribosyltransferase (EC 2.4.2.10). Genes: pyrE (DWV06_10035, A0A371AUX5)
  orotidine 5'-phosphate + diphosphate = orotate + 5-phospho-alpha-D-ribose 1-diphosphate [RHEA:10380]
Step 2 of 2: orotidine-5'-phosphate decarboxylase (EC 4.1.1.23). Genes: pyrF (DWV06_10020, A0A371AV12)
  orotidine 5'-phosphate + H(+) = UMP + CO2 [RHEA:11596]

Not placed at a step:
Other members. Genes: pyrK (DWV06_10025, A0A371AV17)

Pathway: UMP biosynthesis via de novo pathway (pyrimidine metabolism) in Anaerosacchariphilus polymeriproducens.
